Lysine degradation - Ehrlichia sennetsu
KEGG pathway nse00310
Organism: Ehrlichia sennetsu (Prokaryotes > Bacteria > Alphaproteobacteria > Ehrlichia)
Projected from a reference pathway through KEGG orthologs, so not all of it need apply to this organism.
Class: Metabolism > Amino acid metabolism

Reactions
[Dihydrolipoyllysine-residue succinyltransferase] S-glutaryldihydrolipoyllysine => Glutaryl-CoA. Glutaryl-CoA + Enzyme N6-(dihydrolipoyl)lysine <=> CoA + [Dihydrolipoyllysine-residue succinyltransferase] S-glutaryldihydrolipoyllysine (R02571, EC 2.3.1.61). Catalysed by 2-oxoglutarate dehydrogenase E2 component (dihydrolipoamide succinyltransferase): sucB (NSE_0548).
Enzyme N6-(dihydrolipoyl)lysine => Enzyme N6-(lipoyl)lysine. Enzyme N6-(dihydrolipoyl)lysine + NAD+ <=> Enzyme N6-(lipoyl)lysine + NADH + H+ (R07618, EC 1.8.1.4). Catalysed by dihydrolipoyl dehydrogenase: lpdA-1 (NSE_0463), lpdA-2 (NSE_0671).
